# Vitamin digestion and absorption - Sardina pilchardus (sardine)
KEGG pathway spil04977
Organism: Sardina pilchardus (sardine) (Eukaryotes > Animals > Fishes > other Teleostei)
Genes are placed on KEGG's reference pathway by orthology. The organism may not use every step.
Class: Organismal Systems > Digestive system

## Interactions and regulation (reference wiring, genes placed by orthology)
  cubn binds amn.
  Cyanocobalamin/Methylcobalamin/Cobamide coenzyme binds cubn.
  Cyanocobalamin/Methylcobalamin/Cobamide coenzyme binds mmachc.
  tcn2 binds Cyanocobalamin/Methylcobalamin/Cobamide coenzyme.

## Genes
  134059960: phosphatidylcholine-retinol O-acyltransferase [K00678; EC 2.3.1.135]
  lratb.2 (134060075): phosphatidylcholine-retinol O-acyltransferase [K00678; EC 2.3.1.135]
  lrata (134061695): phosphatidylcholine-retinol O-acyltransferase [K00678; EC 2.3.1.135]
  si:dkey-30k22.5 (134061716): phosphatidylcholine-retinol O-acyltransferase [K00678; EC 2.3.1.135]
  btd (134073023): biotinidase [K01435; EC 3.5.1.12]
  abcc6b.2 (134077221): ATP-binding cassette, subfamily C (CFTR/MRP), member 1 [K05665; EC 7.6.2.3]
  abcc1 (134077223): ATP-binding cassette, subfamily C (CFTR/MRP), member 1 [K05665; EC 7.6.2.3]
  abcc6a (134080064): ATP-binding cassette, subfamily C (CFTR/MRP), member 1 [K05665; EC 7.6.2.3]
  abcd4 (134070649): ATP-binding cassette, subfamily D (ALD), member 4 [K05678; EC 7.6.2.8]
  apoa1a (134080432): apolipoprotein A-I [K08757]
  134099358: apolipoprotein A-I [K08757]
  134072854: apolipoprotein A-IV-like [K08760]
  134073142: apolipoprotein A-IV-like [K08760]
  134082911: apolipoprotein A-I-like isoform X1 [K08760]
  134082912: apolipoprotein A-I-like [K08760]
  scarb1 (134100975): scavenger receptor class B, member 1 [K13885]
  slc5a6b (134067072): solute carrier family 5 (sodium-dependent multivitamin transporter), member 6 [K14386]
  slc5a6a (134097686): solute carrier family 5 (sodium-dependent multivitamin transporter), member 6 [K14386]
  apoba (134067126): apolipoprotein B [K14462]
  slc19a1 (134071671): solute carrier family 19 (folate transporter), member 1 [K14609]
  slc19a2 (134071247): solute carrier family 19 (thiamine transporter), member 2/3 [K14610]
  slc19a3a (134099159): solute carrier family 19 (thiamine transporter), member 2/3 [K14610]
  slc19a3b (134099161): solute carrier family 19 (thiamine transporter), member 2/3 [K14610]
  134102430: solute carrier family 19 (thiamine transporter), member 2/3 [K14610]
  slc23a1 (134080348): solute carrier family 23 (nucleobase transporter), member 1 [K14611]
  134094683: solute carrier family 23 (nucleobase transporter), member 1 [K14611]
  zgc:174356 (134067617): MFS transporter, PCFT/HCP family, solute carrier family 46 (folate transporter), member 1 [K14613]
  slc46a1 (134099970): MFS transporter, PCFT/HCP family, solute carrier family 46 (folate transporter), member 1 [K14613]
  cubn (134066216): cubilin [K14616]
  lmbrd1 (134064010): LMBR1 domain-containing protein 1 [K14617]
  mmachc (134102522): cyanocobalamin reductase (cyanide-eliminating) / alkylcobalamin dealkylase [K14618; EC 1.16.1.6, 2.5.1.151]
  tcn2 (134088658): transcobalamin-2 [K14619]
  134072714: riboflavin transporter 2 [K14620]
  134082570: riboflavin transporter 2 [K14620]
  slc52a3-1 (134087366): riboflavin transporter 2 [K14620]
  amn (134076459): protein amnionless [K18259]
